Homologous recombination - Cenarchaeum symbiosum
KEGG pathway csy03440
Organism: Cenarchaeum symbiosum (Prokaryotes > Archaea > Nitrososphaerota > Cenarchaeum)
The steps and any description are KEGG's general ones. This genome's genes are matched to them by orthology.
Class: Genetic Information Processing > Replication and repair

Homologous recombination (HR) is essential for the accurate repair of DNA double-strand breaks (DSBs), potentially lethal lesions. HR takes place in the late S-G2 phase of the cell cycle and involves the generation of a single-stranded region of DNA, followed by strand invasion, formation of a Holliday junction, DNA synthesis using the intact strand as a template, branch migration and resolution. It is investigated that RecA/Rad51 family proteins play a central role. The breast cancer susceptibility protein Brca2 and the RecQ helicase BLM (Bloom syndrome mutated) are tumor suppressors that maintain genome integrity, at least in part, through HR.

Genes:
* CENSYa_0815: single-stranded DNA-specific exonuclease [K07462; EC 3.1.-.-]
* CENSYa_0102: single-stranded DNA-specific exonuclease [K07462; EC 3.1.-.-]
* CENSYa_1952: RecA/RadA recombinase related protein [K04482]
